L-arginine biosynthesis in Deinococcus hopiensis KR-140

Class: Amino-acid biosynthesis. Proteins placed by automatic annotation (unreviewed entries).

Sub-pathway: N(2)-acetyl-L-ornithine from L-glutamate
Step 1 of 4: amino-acid N-acetyltransferase (EC 2.3.1.1); glutamate N-acetyltransferase (EC 2.3.1.35). Genes: argJ (SAMN00790413_02135, A0A1W1VKD5)
  L-glutamate + acetyl-CoA = N-acetyl-L-glutamate + CoA + H(+) [RHEA:24292]
  N(2)-acetyl-L-ornithine + L-glutamate = N-acetyl-L-glutamate + L-ornithine [RHEA:15349]
Step 2 of 4: acetylglutamate kinase (EC 2.7.2.8). Genes: argB (SAMN00790413_00093, A0A1W1V5A3)
  N-acetyl-L-glutamate + ATP = N-acetyl-L-glutamyl 5-phosphate + ADP [RHEA:14629]
Step 3 of 4: N-acetyl-gamma-glutamyl-phosphate reductase (EC 1.2.1.38). Genes: argC (SAMN00790413_02442, A0A1W1VMI1)
  N-acetyl-L-glutamate 5-semialdehyde + phosphate + NADP(+) = N-acetyl-L-glutamyl 5-phosphate + NADPH + H(+) [RHEA:21588]
Step 4 of 4: acetylornithine transaminase (EC 2.6.1.11). Genes: argD (SAMN00790413_02031, A0A1W1VKF0)
  N(2)-acetyl-L-ornithine + 2-oxoglutarate = N-acetyl-L-glutamate 5-semialdehyde + L-glutamate [RHEA:18049]

Sub-pathway: carbamoyl phosphate from bicarbonate
Step 1 of 1: carbamoyl-phosphate synthase (glutamine-hydrolyzing) (EC 6.3.5.5). Genes: carA (SAMN00790413_02990, A0A1W1VR06)
  hydrogencarbonate + L-glutamine + 2 ATP + H2O = carbamoyl phosphate + L-glutamate + 2 ADP + phosphate + 2 H(+) [RHEA:18633]
  L-glutamine + H2O = L-glutamate + NH4(+) [RHEA:15889]
Step 1 of 1: carbamoyl-phosphate synthase (glutamine-hydrolyzing) (EC 6.3.5.5); carbamoyl-phosphate synthase (ammonia) (EC 6.3.4.16). Genes: carB (SAMN00790413_03006, A0A1W1VR43)
  hydrogencarbonate + L-glutamine + 2 ATP + H2O = carbamoyl phosphate + L-glutamate + 2 ADP + phosphate + 2 H(+) [RHEA:18633]
  hydrogencarbonate + NH4(+) + 2 ATP = carbamoyl phosphate + 2 ADP + phosphate + 2 H(+) [RHEA:18029]

Sub-pathway: L-arginine from L-ornithine and carbamoyl phosphate
Step 2 of 3: argininosuccinate synthase (EC 6.3.4.5). Genes: argG (SAMN00790413_03001, A0A1W1VSD2)
  L-citrulline + L-aspartate + ATP = 2-(N(omega)-L-arginino)succinate + AMP + diphosphate + H(+) [RHEA:10932]
Step 3 of 3: argininosuccinate lyase (EC 4.3.2.1). Genes: argH (SAMN00790413_02996, A0A1W1VQY7)
  2-(N(omega)-L-arginino)succinate = fumarate + L-arginine [RHEA:24020]

Not placed at a step:
Other members. Genes: argR (SAMN00790413_00109, A0A1W1V5K7)
